Organism: Campylobacter lari RM2100. Proteins placed by automatic annotation (unreviewed entries).

Member: aminodeoxyfutalosine synthase (EC 2.5.1.120). Genes: mqnE (Cla_0427, B9KFF0)
  3-[(1-carboxyvinyl)-oxy]benzoate + S-adenosyl-L-methionine + H2O = 6-amino-6-deoxyfutalosine + hydrogencarbonate + L-methionine + H(+) [RHEA:33075]
Member: cyclic dehypoxanthinyl futalosine synthase (EC 1.21.98.1). Genes: mqnC (Cla_0686, B9KG30)
  dehypoxanthine futalosine + S-adenosyl-L-methionine = cyclic dehypoxanthinylfutalosinate + 5'-deoxyadenosine + L-methionine + H(+) [RHEA:33083]
Member: 5,8-dihydroxy-2-naphthoate synthase (EC 4.1.99.29). Genes: mqnD (Cla_0154, B9KEN2)
  cyclic dehypoxanthinylfutalosinate = 1,4-dihydroxy-6-naphthoate + dihydroxyacetone [RHEA:33087]
Member: chorismate dehydratase (EC 4.2.1.151). Genes: mqnA (Cla_1291, B9KDH0)
  chorismate = 3-[(1-carboxyvinyl)-oxy]benzoate + H2O [RHEA:40051]

Pathway: menaquinone biosynthesis (quinol/quinone metabolism) in Campylobacter lari RM2100.
